Pathway: Caprolactam degradation - Mixta calida
KEGG pathway pcd00930
Organism: Mixta calida (Prokaryotes > Bacteria > Enterobacteria > Mixta)
Derived from the reference map by orthology, which does not show that the pathway is active here.
Class: Metabolism > Xenobiotics biodegradation and metabolism

Reactions:
  5-Carboxy-2-pentenoyl-CoA => (3S)-3-Hydroxyadipyl-CoA. 5-Carboxy-2-pentenoyl-CoA + H2O <=> (3S)-3-Hydroxyadipyl-CoA (R06942, EC 4.2.1.17). Catalysed by 3-hydroxyacyl-CoA dehydrogenase / enoyl-CoA hydratase / 3-hydroxybutyryl-CoA epimerase: fadJ (C2E16_14800); 3-hydroxyacyl-CoA dehydrogenase / enoyl-CoA hydratase / 3-hydroxybutyryl-CoA epimerase / enoyl-CoA isomerase: C2E16_19480.
  (3S)-3-Hydroxyadipyl-CoA => 3-Oxoadipyl-CoA. (3S)-3-Hydroxyadipyl-CoA + NAD+ <=> 3-Oxoadipyl-CoA + NADH + H+ (R06941, EC 1.1.1.35). Catalysed by 3-hydroxyacyl-CoA dehydrogenase / enoyl-CoA hydratase / 3-hydroxybutyryl-CoA epimerase: fadJ; 3-hydroxyacyl-CoA dehydrogenase / enoyl-CoA hydratase / 3-hydroxybutyryl-CoA epimerase / enoyl-CoA isomerase: C2E16_19480.
